Pathway: Galactose metabolism - Roseobacter algicola (ex Choi et al. 2025) (nom. illeg.)
KEGG pathway ralg00052
Organism: Roseobacter algicola (ex Choi et al. 2025) (nom. illeg.) (Prokaryotes > Bacteria > Alphaproteobacteria > Roseobacter)
Derived from the reference map by orthology, which does not show that the pathway is active here.
Only part of this genome's gene assignments is listed here.
Class: Metabolism > Carbohydrate metabolism

Reactions
UDP-alpha-D-galactose <=> UDP-glucose. UDP-glucose <=> UDP-alpha-D-galactose (R00291, EC 5.1.3.2). Catalysed by UDP-glucose 4-epimerase: galE (AB4K19_016585).
